EMBL GEMs Desulfocurvus vexinensis DSM 17965: Nitrogen metabolism
Organism: Desulfocurvus vexinensis DSM 17965
4 reactions and 3 genes.
The model file names no subsystems; reactions are grouped by the subsystem or pathway that their identifiers have in BiGG, VMH, KEGG or MetaCyc, so a group may be only a fragment of its pathway.

- Ubiquinol-8 [cytosol] + Nitrate [periplasm] → Ubiquinone-8 [cytosol] + H2O [periplasm] + Nitrite [periplasm]. Nitrate reductase (Ubiquinol-8), no gene assigned.
- 3 Ubiquinol-8 [cytosol] + 2 H+ [periplasm] + Nitrite [periplasm] → 3 Ubiquinone-8 [cytosol] + 2 H2O [periplasm] + Ammonium [periplasm]. Nitrite Reductase (Ubiquinole-8, periplasm), no gene assigned.
- 2 H+ + 2 Nitric oxide + 2 Rubredoxin reduced → H2O + Nitrous oxide + 2 Rubredoxin oxidized in the cytosol. Nitric oxide reductase (rubredoxin), encoded by WP_028587655.1 and WP_028588163.1.
- H+ + Nitrous oxide + NADH → H2O + NAD+ + Nitrogen in the cytosol. Nitrous oxide reductase (nadh) (EC 1.7.99.6), encoded by WP_028588450.1.

Genes: WP_028588450.1, WP_028587655.1, WP_028588163.1